Pathway: Glycerolipid metabolism - Pandoraea commovens
KEGG pathway pcom00561
Organism: Pandoraea commovens (Prokaryotes > Bacteria > Betaproteobacteria > Pandoraea)
Projected from a reference pathway through KEGG orthologs, so not all of it need apply to this organism.
Class: Metabolism > Lipid metabolism

[Reactions]
* 1-Acyl-sn-glycerol 3-phosphate => Phosphatidate. Phosphatidate + CoA <=> 1-Acyl-sn-glycerol 3-phosphate + Acyl-CoA (R02241, EC 2.3.1.51). Catalysed by 1-acyl-sn-glycerol-3-phosphate acyltransferase: NTU39_23025, NTU39_23390.
* 1-Acylglycerol => Glycerol. 1-Acylglycerol + H2O <=> Glycerol + Fatty acid (R01351, EC 3.1.1.23). Catalysed by acylglycerol lipase: NTU39_07320.
* Glycerol => sn-Glycerol 3-phosphate. ATP + Glycerol <=> ADP + sn-Glycerol 3-phosphate (R00847, EC 2.7.1.30). Catalysed by glycerol kinase: glpK (NTU39_17280).
* Acyl phosphate + sn-Glycerol 3-phosphate => 1-Acyl-sn-glycerol 3-phosphate. Acyl phosphate + sn-Glycerol 3-phosphate <=> 1-Acyl-sn-glycerol 3-phosphate + Orthophosphate (R12241, EC 2.3.1.275). Catalysed by acyl phosphate:glycerol-3-phosphate acyltransferase: plsY (NTU39_21260).
* 1,2-Diacyl-sn-glycerol => 1,2-Diacyl-3-alpha-D-glucosyl-sn-glycerol. UDP-glucose + 1,2-Diacyl-sn-glycerol <=> UDP + 1,2-Diacyl-3-alpha-D-glucosyl-sn-glycerol (R10850, EC 2.4.1.337). Catalysed by 1,2-diacylglycerol 3-alpha-glucosyltransferase/glucuronosyltransferase: NTU39_16610.
* D-Glyceraldehyde <=> D-Glycerate. D-Glyceraldehyde + NAD+ + H2O <=> D-Glycerate + NADH + H+ (R01752, EC 1.2.1.3). Catalysed by aldehyde dehydrogenase (NAD+): NTU39_05995, NTU39_07560, NTU39_12445, NTU39_18820.
* D-Glycerate => 2-Phospho-D-glycerate. D-Glycerate + ATP <=> 2-Phospho-D-glycerate + ADP (R08572, EC 2.7.1.165). Catalysed by glycerate 2-kinase: NTU39_17300.
* Acyl-[acyl-carrier protein] => Acyl phosphate. Acyl-[acyl-carrier protein] + Orthophosphate <=> Acyl phosphate + Acyl-carrier protein (R12240, EC 2.3.1.274). Catalysed by phosphate acyltransferase: plsX (NTU39_22350).
